EMBL GEMs Microbulbifer marinus CGMCC 1 10657: Purine and Pyrimidine Biosynthesis
Organism: Microbulbifer marinus CGMCC 1 10657
24 reactions and 22 genes.
The model file names no subsystems; reactions are grouped by the subsystem or pathway that their identifiers have in BiGG, VMH, KEGG or MetaCyc, so a group may be only a fragment of its pathway.

1. Adenylosuccinate synthase, EC 6.3.4.4
   L-Aspartate + GTP + IMP => N6-(1,2-Dicarboxyethyl)-AMP + GDP + 2 H+ + Phosphate  (cytosol)
   Genes: WP_091388510.1

2. Adenylsuccinate lyase, EC 4.3.2.2
   N6-(1,2-Dicarboxyethyl)-AMP <=> AMP + Fumarate  (cytosol)
   Genes: WP_091384897.1

3. Adenylosuccinate lyase, EC 4.3.2.2
   (S)-2-[5-Amino-1-(5-phospho-D-ribosyl)imidazole-4-carboxamido]succinate <=> 5-Amino-1-(5-Phospho-D-ribosyl)imidazole-4-carboxamide + Fumarate  (cytosol)
   Genes: WP_091384897.1

4. Phosphoribosylaminoimidazolecarboxamide formyltransferase, EC 2.1.2.3
   10-Formyltetrahydrofolate + 5-Amino-1-(5-Phospho-D-ribosyl)imidazole-4-carboxamide <=> 5-Formamido-1-(5-phospho-D-ribosyl)imidazole-4-carboxamide + 5,6,7,8-Tetrahydrofolate  (cytosol)
   Genes: WP_091390415.1

5. IMP cyclohydrolase, EC 3.5.4.10
   H2O + IMP <=> 5-Formamido-1-(5-phospho-D-ribosyl)imidazole-4-carboxamide  (cytosol)
   Genes: WP_091390415.1

6. Phosphoribosylglycinamide formyltransferase, EC 2.1.2.2
   10-Formyltetrahydrofolate + N1-(5-Phospho-D-ribosyl)glycinamide <=> N2-Formyl-N1-(5-phospho-D-ribosyl)glycinamide + H+ + 5,6,7,8-Tetrahydrofolate  (cytosol)
   Genes: WP_091388915.1

7. Phosphoribosylformylglycinamidine synthase, EC 6.3.5.3
   ATP + N2-Formyl-N1-(5-phospho-D-ribosyl)glycinamide + L-Glutamine + H2O => ADP + 2-(Formamido)-N1-(5-phospho-D-ribosyl)acetamidine + L-Glutamate + H+ + Phosphate  (cytosol)
   Genes: WP_091386086.1

8. Phosphoribosylaminoimidazole synthase, EC 6.3.3.1
   ATP + 2-(Formamido)-N1-(5-phospho-D-ribosyl)acetamidine => ADP + 5-amino-1-(5-phospho-D-ribosyl)imidazole + 2 H+ + Phosphate  (cytosol)
   Genes: WP_091388913.1

9. Phosphoribosylaminoimidazole carboxylase, EC 6.3.4.18
   5-amino-1-(5-phospho-D-ribosyl)imidazole + ATP + Bicarbonate => 5-phosphoribosyl-5-carboxyaminoimidazole + ADP + H+ + Phosphate  (cytosol)
   Genes: WP_091384824.1

10. Phosphoribosylaminoimidazole carboxylase (mutase rxn), EC 5.4.99.18
   5-amino-1-(5-phospho-D-ribosyl)imidazole-4-carboxylate <=> 5-phosphoribosyl-5-carboxyaminoimidazole  (cytosol)
   Genes: WP_091386884.1

11. Aspartate carbamoyltransferase, EC 2.1.3.2
   L-Aspartate + Carbamoyl phosphate => N-Carbamoyl-L-aspartate + H+ + Phosphate  (cytosol)
   Genes: WP_091389404.1

12. Dihydroorotase, EC 3.5.2.3
   (S)-Dihydroorotate + H2O <=> N-Carbamoyl-L-aspartate + H+  (cytosol)
   Genes: WP_091385313.1 or WP_091389111.1 or WP_091389404.1

13. CTP synthase (glutamine), EC 6.3.4.2
   ATP + L-Glutamine + H2O + UTP => ADP + CTP + L-Glutamate + 2 H+ + Phosphate  (cytosol)
   Genes: WP_091388786.1

14. Dihydoorotic acid dehydrogenase (quinone8)
   (S)-Dihydroorotate + Ubiquinone-8 => Orotate + Ubiquinol-8  (cytosol)
   Genes: WP_091384419.1

15. Orotate phosphoribosyltransferase, EC 2.4.2.10
   Orotidine 5'-phosphate + Diphosphate <=> Orotate + 5-Phospho-alpha-D-ribose 1-diphosphate  (cytosol)
   Genes: WP_091387862.1

16. Glutamine phosphoribosyldiphosphate amidotransferase, EC 2.4.2.14
   L-Glutamine + H2O + 5-Phospho-alpha-D-ribose 1-diphosphate => L-Glutamate + Diphosphate + 5-Phospho-beta-D-ribosylamine  (cytosol)
   Genes: WP_091385927.1

17. Phosphoribosylglycinamide synthase, EC 6.3.4.13
   ATP + Glycine + 5-Phospho-beta-D-ribosylamine <=> ADP + N1-(5-Phospho-D-ribosyl)glycinamide + H+ + Phosphate  (cytosol)
   Genes: WP_091390418.1

18. Dihydroorotic acid (menaquinone-8)
   (S)-Dihydroorotate + Menaquinone 8 => Menaquinol 8 + Orotate  (cytosol)
   Genes: WP_091384419.1

19. Dihydoorotic acid dehydrogenase  irreversible, EC 1.3.99.11
   (S)-Dihydroorotate + O2 => Hydrogen peroxide + Orotate  (cytosol)
   Genes: WP_091384419.1

20. IMP dehydrogenase, EC 1.1.1.205
   H2O + IMP + NAD+ => H+ + NADH + Xanthosine 5'-phosphate  (cytosol)
   Genes: WP_091385362.1 or WP_091385804.1

21. GMP synthase, EC 6.3.5.2
   ATP + Ammonium + Xanthosine 5'-phosphate => AMP + GMP + 2 H+ + Diphosphate  (cytosol)
   Genes: WP_091383783.1

22. GMP synthase, EC 6.3.5.2
   ATP + L-Glutamine + H2O + Xanthosine 5'-phosphate => AMP + L-Glutamate + GMP + 2 H+ + Diphosphate  (cytosol)
   Genes: WP_091383783.1 or WP_091385803.1

23. Orotidine-5'-phosphate decarboxylase, EC 4.1.1.23
   H+ + Orotidine 5'-phosphate => CO2 + UMP  (cytosol)
   Genes: WP_091385446.1

24. Phosphoribosylaminoimidazolesuccinocarboxamide synthase, EC 6.3.2.6
   5-amino-1-(5-phospho-D-ribosyl)imidazole-4-carboxylate + L-Aspartate + ATP => (S)-2-[5-Amino-1-(5-phospho-D-ribosyl)imidazole-4-carboxamido]succinate + ADP + H+ + Phosphate  (cytosol)
   Genes: WP_091389792.1